Iron-sulfur cluster biosynthesis in Paraburkholderia dioscoreae

Class: Cofactor biosynthesis. Proteins placed by automatic annotation (unreviewed entries).

Member: cysteine desulfurase (EC 2.8.1.7). Genes: iscS (PDMSB3_2865, A0A5Q4YTL1), iscS (PDMSB3_1656, A0A5Q4ZU06)
  (sulfur carrier)-H + L-cysteine = (sulfur carrier)-SH + L-alanine [RHEA:43892]
